hydrogen sulfide biosynthesis II (mammalian) in Roseitalea porphyridii
Subsystem of Roseitalea-porphyridii (paromita98/RECONSTRUCTION-OF-GENOME-SCALE-METABOLIC-MODEL), a genome-scale metabolic model of Roseitalea porphyridii. It holds 4 reactions and 3 genes.

- H2O + L-Cysteine => H+ + Pyruvate + NH3 + H2S in the cytosol. L-Cysteine hydrogen-sulfide-lyase (deaminating; pyruvate-forming) (EC 4.4.1.13, 4.4.1.6, 4.4.1.8), encoded by NZ_CP036532_1_393568_394593.
- Homocysteine <=> H+ + H2S + 2-Aminobut-2-enoate in the cytosol. L-homocysteine hydrogen-sulfide-lyase (EC 4.4.1.2), encoded by NZ_CP036532_1_1454694_1455962 or NZ_CP036532_1_393508_394593.
- H2O + 2-Aminobut-2-enoate => NH3 + 2-Oxobutyrate in the cytosol. 2-Aminobut-2-enoate aminohydrolase (spontaneous) (EC 4.4.1.1, 4.2.1.15), encoded by NZ_CP036532_1_393568_394593.
- H2O + Homocysteine => H+ + NH3 + 2-Oxobutyrate + H2S in the cytosol. L-homocysteine hydrogen-sulfide-lyase (deaminating; 2-oxobutanoate-forming) (EC 4.4.1.2), encoded by NZ_CP036532_1_1454694_1455962 or NZ_CP036532_1_393508_394593.

Genes: NZ_CP036532_1_393568_394593, NZ_CP036532_1_1454694_1455962, NZ_CP036532_1_393508_394593